# Vesicle trafficking > post-Golgi trafficking > vesicle tethering > RAB-GTPase membrane association

Organism: Daucus carota
Source: MapMan bin assignment (PLAZA 5.0)

Vesicle trafficking > post-Golgi trafficking > vesicle tethering > RAB-GTPase membrane association > RAB-GTPase geranylgeranyltransferase (RGT) complex (4):
DCAR_006252, DCAR_019320, DCAR_023465, DCAR_026891

Vesicle trafficking > post-Golgi trafficking > vesicle tethering > RAB-GTPase membrane association > RAB-GTPase GDP-dissociation inhibitor (RAB-GDI) (3):
DCAR_021915 DCAR_014187 DCAR_005462

Vesicle trafficking > post-Golgi trafficking > vesicle tethering > RAB-GTPase membrane association > RAB-GDI displacement factor (GDF) activities (15):
- DCAR_018668
- DCAR_013119
- DCAR_006650
- DCAR_023996
- DCAR_011984
- DCAR_011860
- DCAR_012132
- DCAR_012269
- DCAR_024222
- DCAR_007616
- DCAR_012133
- DCAR_028745
- DCAR_017614
- DCAR_026380
- DCAR_028885

Identifier: 22.3.4.4
Parent bin: Vesicle trafficking > post-Golgi trafficking > vesicle tethering
Child terms with annotated genes: Vesicle trafficking > post-Golgi trafficking > vesicle tethering > RAB-GTPase membrane association > RAB-GTPase geranylgeranyltransferase (RGT) complex (4); Vesicle trafficking > post-Golgi trafficking > vesicle tethering > RAB-GTPase membrane association > RAB-GTPase GDP-dissociation inhibitor (RAB-GDI) (3); Vesicle trafficking > post-Golgi trafficking > vesicle tethering > RAB-GTPase membrane association > RAB-GDI displacement factor (GDF) activities (15)
